AGORA2 Turicibacter sanguinis ERR1022463: Fructose and mannose metabolism
Organism: Turicibacter sanguinis ERR1022463
4 reactions and 6 genes.

1. D-Fructose 1-Phosphate D-Glyceraldehyde-3-Phosphate-Lyase (FBA2), EC 4.1.2.13
   D-Fructose 1-phosphate <=> Dihydroxyacetone phosphate + D-Glyceraldehyde  (cytosol)
   Genes: ERR1022463.contigs.RAST.CDS.2054
   Rhea 30854; KEGG R02568; MetaNetX MNXR99460

2. Hexokinase (D-Fructose:ATP) (HEX7), EC 2.7.1.1, 2.7.1.4
   ATP + D-Fructose => ADP + D-Fructose 6-phosphate + proton  (cytosol)
   Genes: ERR1022463.contigs.RAST.CDS.567 or ERR1022463.contigs.RAST.CDS.1534
   KEGG R00867; MetaNetX MNXR100614

3. Alpha-galactosidase (EC 3.2.1.22) (MANA4)
   Water + mannotriose (beta-1,4) <=> D-Galactose + Melibiose  (cytosol)
   Genes: ERR1022463.contigs.RAST.CDS.52 or ERR1022463.contigs.RAST.CDS.709
   MetaNetX MNXR79744

4. Phosphomannomutase (PMANM), EC 5.4.2.8
   D-Mannose 1-phosphate <=> D-Mannose 6-phosphate  (cytosol)
   Genes: ERR1022463.contigs.RAST.CDS.2367
   Rhea 11143; KEGG R01818; MetaNetX MNXR101729